L-glutamate biosynthesis via GLT pathway in Aspergillus cristatus

Class: Amino-acid biosynthesis. Proteins placed by automatic annotation (unreviewed entries).

Sub-pathway: L-glutamate from 2-oxoglutarate and L-glutamine (NAD(+) route)
Step 1 of 1: glutamate synthase (NADH) (EC 1.4.1.14). Genes: SI65_01218 (A0A1E3BRQ5)
  2 L-glutamate + NAD(+) = L-glutamine + 2-oxoglutarate + NADH + H(+) [RHEA:13753]
